A KEGG organism pathway
Organism: Bombella sp. ESL0368 (Prokaryotes > Bacteria > Alphaproteobacteria > Bombella)
Projected from a reference pathway through KEGG orthologs, so not all of it need apply to this organism.

Genes
* dnaQ (GN304_05085): DNA polymerase III subunit epsilon [K02342; EC 2.7.7.7]
* dnaE (GN304_05315): DNA polymerase III subunit alpha [K02337; EC 2.7.7.7]
* GN304_07815: DNA polymerase III subunit gamma/tau [K02343; EC 2.7.7.7]
* GN304_05135: DNA polymerase III subunit delta' [K02341; EC 2.7.7.7]
* GN304_06785: DNA polymerase III subunit delta [K02340; EC 2.7.7.7]
* GN304_06315: DNA polymerase III subunit chi [K02339; EC 2.7.7.7]
* GN304_04660: DNA polymerase III subunit beta [K02338; EC 2.7.7.7]
* GN304_01235: replicative DNA helicase [K02314; EC 5.6.2.3]
* GN304_06385: DNA primase [K02316; EC 2.7.7.101]
* ssb (GN304_08290): single-stranded DNA-binding protein [K03111]
* rnhA (GN304_05820): ribonuclease HI [K03469; EC 3.1.26.4]
* GN304_06495: ribonuclease HII [K03470; EC 3.1.26.4]
* polA (GN304_02815): DNA polymerase I [K02335; EC 2.7.7.7]
* ligA (GN304_05750): NAD-dependent DNA ligase LigA [K01972; EC 6.5.1.2]

Name of this pathway: DNA replication - Bombella sp. ESL0368
KEGG pathway bob03030
Class: Genetic Information Processing > Replication and repair
